Receptor: CDH3
Organism: Bos taurus
Protein name: Cadherin-3 (Fragment)

Ligands in cell-cell communication lists:
CDH3 (Cadherin-3 (Fragment)): listed by ConnectomeDB2025; inferred from the human pair; PMID 28045038